One subsystem of EMBL GEMs Lihuaxuella thermophila DSM 46701, a genome-scale metabolic model of Lihuaxuella thermophila DSM 46701: 9 reactions and 10 genes.
The model file names no subsystems; reactions are grouped by the subsystem or pathway that their identifiers have in BiGG, VMH, KEGG or MetaCyc, so a group may be only a fragment of its pathway.

reaction | equation | compartment | EC | gene rule | PMID
Alanine glyoxylate aminotransferase  irreversible | L-Alanine + Glyoxylate <=> Glycine + Pyruvate | cytosol | 2.6.1.44 | WP_089968339.1 | -
Glycine hydroxymethyltransferase, reversible | L-Serine + 5,6,7,8-Tetrahydrofolate <=> Glycine + H2O + 5,10-Methylenetetrahydrofolate | cytosol | 2.1.2.1 | WP_089964943.1 | -
Glycine C-acetyltransferase | Acetyl-CoA + Glycine <=> L-2-Amino-3-oxobutanoate + CoA | cytosol | 2.3.1.37 | WP_089969779.1 or WP_089969951.1 | -
D-serine dehydrogenase | NADP+ + D-Serine <=> 2-Aminomalonate semialdehyde + H+ + NADPH | cytosol | - | WP_089967741.1 | -
L-serine dehydrogenase | NADP+ + L-Serine <=> 2-Aminomalonate semialdehyde + H+ + NADPH | cytosol | 1.1.1.276 | WP_089967741.1 | -
Glycerate kinase | ATP + (R)-Glycerate => D-Glycerate 2-phosphate + ADP + H+ | cytosol | 2.7.1.31 | WP_089964475.1 | -
Phosphoglycerate dehydrogenase | 3-Phospho-D-glycerate + NAD+ => 3-Phosphohydroxypyruvate + H+ + NADH | cytosol | 1.1.1.95 | WP_089968336.1 or WP_089973090.1 | -
Phosphoserine transaminase | 3-Phosphohydroxypyruvate + L-Glutamate => 2-Oxoglutarate + O-Phospho-L-serine | cytosol | 2.6.1.52 | - | -
L-serine deaminase | L-Serine => Ammonium + Pyruvate | cytosol | 4.3.1.19 | WP_089967374.1 and WP_089967602.1 | -

Genes: WP_089968339.1, WP_089967741.1, WP_089964943.1, WP_089969779.1, WP_089969951.1, WP_089964475.1, WP_089968336.1, WP_089973090.1, WP_089967374.1, WP_089967602.1

Subsystem: Glycine and Serine Metabolism